Organism: Alloalcanivorax dieselolei B5. Proteins placed by automatic annotation (unreviewed entries).

Member: cytochrome-c oxidase (EC 7.1.1.9). Genes: coxA (B5T_01137, K0CA85), ccoN-1 (B5T_02285, K0CAG6)
  4 Fe(II)-[cytochrome c] + O2 + 8 H(+)(in) = 4 Fe(III)-[cytochrome c] + 2 H2O + 4 H(+)(out) [RHEA:11436]
Other members. Genes: B5T_02282 (K0CFZ3)

Pathway: oxidative phosphorylation (energy metabolism) in Alloalcanivorax dieselolei B5.
